Carbohydrate-active enzymes of one genome, by CAZy family (locus or protein name [GenBank protein]).
Glycoside Hydrolases (GH) in 5 proteins; GlycosylTransferases (GT) in 5 proteins; Carbohydrate-Binding Modules (CBM) in 7 proteins

GH23
  KEA30_00210 [QUL26289.1]
GH23+CBM50+CBM50
  KEA30_03110 [QUL25895.1]
GH57
  KEA30_01775 [QUL26557.1]
  KEA30_00760 [QUL26387.1]
GH63
  KEA30_04615 [QUL26158.1]
GT26
  KEA30_01410 [QUL26496.1]
GT28
  KEA30_02600 (MurG) [QUL26698.1]
GT51
  KEA30_03535 [QUL25965.1]
GT119
  KEA30_02480 (RodA) [QUL26681.1]
  KEA30_01920 (FtsW) [QUL26582.1]
CBM50
  KEA30_00800 [QUL26395.1]
  KEA30_03540 [QUL26754.1]
  KEA30_01315 [QUL26481.1]
  KEA30_00205 [QUL26288.1]
CBM50+CBM50
  KEA30_04295 [QUL26104.1]
  KEA30_02195 [QUL26632.1]

This is Treponema pallidum Japan323x.